Organism: Linum usitatissimum. PlantSEED functional roles with their genes and reactions; genes were assigned by protein similarity to curated Arabidopsis enzymes.

Hexokinase (EC 2.7.1.1)
  genes: Lus10019038, Lus10005019, Lus10037588, Lus10012946, Lus10006843, Lus10038287, Lus10025815
  ATP + beta-D-Glucose <=> ADP + H+ + beta-D-Glucose 6-phosphate
  ATP + MANNOSE <=> ADP + H+ + D-mannose-6-phosphate
  ATP + alpha-D-Galactose <=> ADP + H+ + D-Galactose 1-phosphate
  ATP + alpha-D-Glucose <=> ADP + H+ + alpha-D-Glucose 6-phosphate
  ATP + beta-D-Fructose <=> ADP + H+ + beta-D-Fructose 6-phosphate
Glucose-6-phosphate isomerase (EC 5.3.1.9)
  genes: Lus10015959, Lus10000767, Lus10010808, Lus10007154
  beta-D-Glucose 6-phosphate <=> D-fructose-6-phosphate
  alpha-D-Glucose 6-phosphate <=> beta-D-Fructose 6-phosphate
L-fucose kinase (EC 2.7.1.52)
  genes: Lus10005982, Lus10030230
  ATP + L-Fucose <=> ADP + H+ + L-Fucose 1-phosphate
Fucose-1-phosphate guanylyltransferase (EC 2.7.7.30)
  genes: Lus10005982, Lus10030230
  GTP + H+ + L-Fucose 1-phosphate <=> PPi + GUANOSINE_DIPHOSPHATE_FUCOSE
GDP-L-fucose synthetase (EC 1.1.1.271)
  genes: Lus10036882, Lus10037102
  NADP + GUANOSINE_DIPHOSPHATE_FUCOSE <=> NADPH + H+ + GDP-4-dehydro-D-rhamnose
Mannose-6-phosphate isomerase (EC 5.3.1.8)
  genes: Lus10033563, Lus10015062, Lus10017603, Lus10028480, Lus10009165
  D-mannose-6-phosphate <=> beta-D-Fructose 6-phosphate
Phosphomannomutase (EC 5.4.2.8)
  genes: Lus10009825, Lus10040934
  D-mannose-6-phosphate <=> D-Mannose1-phosphate
Mannose-1-phosphate guanylyltransferase (EC 2.7.7.13 )
  genes: Lus10024356, Lus10030156, Lus10039916, Lus10028418, Lus10040265, Lus10004699, Lus10001014
  GTP + H+ + D-Mannose1-phosphate <=> PPi + GDP-mannose
GDP-mannose 4,6-dehydratase (EC 4.2.1.47)
  genes: Lus10041823, Lus10028373
  GDP-mannose => H2O + GDP-4-dehydro-D-rhamnose
Phosphoglucomutase (EC 5.4.2.2)
  genes: Lus10021777, Lus10003712, Lus10001596, Lus10034595, Lus10031669, Lus10027400
  Glucose-1-phosphate <=> alpha-D-Glucose 6-phosphate
GDP-mannose 3,5-epimerase (EC 5.1.3.18)
  genes: Lus10020247, Lus10009174, Lus10015915, Lus10001777
  GDP-mannose <=> GDP-L-galactose
  GDP-mannose <=> GDP-L-gulose

PlantSEED subsystem: GDP-sugars biosynthesis and interconversions.
Class: Carbohydrates
MetaCyc pathways covered: GDP-L-galactose biosynthesis; GDP-mannose biosynthesis; GDP-glucose biosynthesis; GDP-L-fucose biosynthesis II (from L-fucose); GDP-L-fucose biosynthesis I (from GDP-D-mannose)